D-alanine biosynthesis in Emcibacter nanhaiensis

Class: Amino-acid biosynthesis. Proteins placed by automatic annotation (unreviewed entries).

Sub-pathway: D-alanine from L-alanine
Step 1 of 1: alanine racemase (EC 5.1.1.1). Genes: alr (FIV46_02370, A0A501PSK7)
  L-alanine = D-alanine [RHEA:20249]
